Cholesterol biosynthesis in Daphnia magna

Class: Steroid biosynthesis. Proteins placed by automatic annotation (unreviewed entries).

Member: diphosphomevalonate decarboxylase (EC 4.1.1.33). Genes: APZ42_021140 (A0A164X0Z1)
  (R)-5-diphosphomevalonate + ATP = isopentenyl diphosphate + ADP + CO2 + phosphate [RHEA:23732]
Member: 7-dehydrocholesterol reductase (EC 1.3.1.21). Genes: APZ42_030296 (A0A0P5X9X2)
  cholesterol + NADP(+) = 7-dehydrocholesterol + NADPH + H(+) [RHEA:23984]
  7-dehydrodesmosterol + NADPH + H(+) = desmosterol + NADP(+) [RHEA:46740]
